Organism: Ignisphaera aggregans DSM 17230, genome GCA_000145985.1 (Crenarchaeota); 2 of 12 orthologous groups of one pathway present.

- RlmL, 23S rRNA G2445 N2-methylase RlmL (COG0116; EC 2.1.1.173): Igag_1278 (ADM28083.1, 406 aa)
- YhaM, 23S rRNA maturation 3'-5' exoribonuclease YhaM (COG3481): Igag_1784 (ADM28581.1, 236 aa)
Not found in this genome: RlmE (COG0293), RlmF (COG3129), RlmH (COG1576), RlmJ (COG2961), RlmK (COG1092), RlmM (COG2933), RlmN (COG0820), RlhA (COG0826), RluA (COG0564), MrnC (COG1939)

Pathway or system: 23S rRNA modification.
